Pathway: Pentose phosphate pathway - Christiangramia salexigens
KEGG pathway grl00030
Organism: Christiangramia salexigens (Prokaryotes > Bacteria > Bacteroidota > Christiangramia)
Projected from a reference pathway through KEGG orthologs, so not all of it need apply to this organism.
Class: Metabolism > Carbohydrate metabolism

[Pentose phosphate pathway, non-oxidative phase, fructose-6P => ribose-5P (module M00007, complete in this genome)]
1. D-Fructose 6-phosphate + D-Glyceraldehyde 3-phosphate <=> D-Erythrose 4-phosphate + D-Xylulose 5-phosphate (R01067, EC 2.2.1.1). Catalysed by transketolase: LPB144_00315, LPB144_00320.
2. D-Erythrose 4-phosphate + D-Fructose 6-phosphate <=> Sedoheptulose 7-phosphate + D-Glyceraldehyde 3-phosphate. Sedoheptulose 7-phosphate + D-Glyceraldehyde 3-phosphate <=> D-Erythrose 4-phosphate + D-Fructose 6-phosphate (R08575, EC 2.2.1.2). Catalysed by transaldolase: LPB144_05860.
3. Sedoheptulose 7-phosphate + D-Glyceraldehyde 3-phosphate <=> D-Ribose 5-phosphate + D-Xylulose 5-phosphate (R01641, EC 2.2.1.1). Catalysed by transketolase: LPB144_00315, LPB144_00320.
4. D-Xylulose 5-phosphate <=> D-Ribulose 5-phosphate. D-Ribulose 5-phosphate <=> D-Xylulose 5-phosphate (R01529, EC 5.1.3.1). Catalysed by ribulose-phosphate 3-epimerase: LPB144_07340.
5. D-Ribulose 5-phosphate <=> D-Ribose 5-phosphate. D-Ribose 5-phosphate <=> D-Ribulose 5-phosphate (R01056, EC 5.3.1.6). Catalysed by ribose 5-phosphate isomerase B: LPB144_10390.

[Pentose phosphate pathway (Pentose phosphate cycle) (module M00004, partly present)]
1. beta-D-Glucose 6-phosphate => D-Glucono-1,5-lactone 6-phosphate. Reaction R02736 or R10907. No gene is listed for this step.
2. D-Glucono-1,5-lactone 6-phosphate => 6-Phospho-D-gluconate. D-Glucono-1,5-lactone 6-phosphate + H2O <=> 6-Phospho-D-gluconate (R02035, EC 3.1.1.31). Catalysed by 6-phosphogluconolactonase: LPB144_03270.
3. 6-Phospho-D-gluconate => D-Ribulose 5-phosphate. Reaction R01528 or R10221. No gene is listed for this step.
4. D-Ribulose 5-phosphate <=> D-Xylulose 5-phosphate. Reaction R01529 (LPB144_07340), as in step 4 of module M00007.
5. From the product of step 3: D-Ribulose 5-phosphate <=> D-Ribose 5-phosphate. Reaction R01056 (LPB144_10390), as in step 5 of module M00007.
6. D-Ribose 5-phosphate + D-Xylulose 5-phosphate <=> Sedoheptulose 7-phosphate + D-Glyceraldehyde 3-phosphate. Reaction R01641 (LPB144_00315, LPB144_00320), as in step 3 of module M00007.
7. Sedoheptulose 7-phosphate + D-Glyceraldehyde 3-phosphate <=> D-Erythrose 4-phosphate + D-Fructose 6-phosphate. Reaction R08575 (LPB144_05860), as in step 2 of module M00007.
8. D-Erythrose 4-phosphate + D-Xylulose 5-phosphate <=> D-Fructose 6-phosphate + D-Glyceraldehyde 3-phosphate. Reaction R01067 (LPB144_00315, LPB144_00320), as in step 1 of module M00007.
9. D-Fructose 6-phosphate <=> alpha-D-Glucose 6-phosphate. alpha-D-Glucose 6-phosphate <=> D-Fructose 6-phosphate (R13199, EC 5.3.1.9). Catalysed by glucose-6-phosphate isomerase: LPB144_11050.
10. alpha-D-Glucose 6-phosphate <=> beta-D-Glucose 6-phosphate (R02739, EC 5.3.1.9). Catalysed by glucose-6-phosphate isomerase: LPB144_11050.

[Formaldehyde assimilation, ribulose monophosphate pathway (module M00345, partly present)]
1. D-Ribulose 5-phosphate + Formaldehyde <=> D-arabino-Hex-3-ulose 6-phosphate. Reaction R05338. No gene is listed for this step.
2. D-arabino-Hex-3-ulose 6-phosphate <=> D-Fructose 6-phosphate. Reaction R05339. No gene is listed for this step.
3. D-Fructose 6-phosphate => D-Fructose 1,6-bisphosphate. ATP + D-Fructose 6-phosphate <=> ADP + D-Fructose 1,6-bisphosphate (R00756, EC 2.7.1.11). Catalysed by 6-phosphofructokinase 1: LPB144_01640, LPB144_03460.
4. D-Fructose 1,6-bisphosphate <=> D-Glyceraldehyde 3-phosphate. D-Fructose 1,6-bisphosphate <=> Glycerone phosphate + D-Glyceraldehyde 3-phosphate (R01068, EC 4.1.2.13). Catalysed by fructose-bisphosphate aldolase, class II: LPB144_07315.

[Further reactions]
- D-Ribose 5-phosphate <=> 5-Phospho-alpha-D-ribose 1-diphosphate. ATP + D-Ribose 5-phosphate <=> AMP + 5-Phospho-alpha-D-ribose 1-diphosphate (R01049, EC 2.7.6.1). Catalysed by ribose-phosphate pyrophosphokinase: LPB144_09570.
- D-Glyceraldehyde 3-phosphate => 3-Phospho-D-glycerate. D-Glyceraldehyde 3-phosphate + NADP+ + H2O <=> 3-Phospho-D-glycerate + NADPH + H+ (R01058, EC 1.2.1.9). Catalysed by glyceraldehyde-3-phosphate dehydrogenase (NADP+): LPB144_00840.
- D-Fructose 1,6-bisphosphate => D-Fructose 6-phosphate. D-Fructose 1,6-bisphosphate + H2O <=> D-Fructose 6-phosphate + Orthophosphate (R00762, EC 3.1.3.11). Catalysed by fructose-1,6-bisphosphatase I: LPB144_09480.
- alpha-D-Glucose 6-phosphate <=> beta-D-Fructose 6-phosphate (R02740, EC 5.3.1.9). Catalysed by glucose-6-phosphate isomerase: LPB144_11050.
- alpha-D-Ribose 1-phosphate <=> D-Ribose 5-phosphate (R01057, EC 5.4.2.2). Catalysed by phosphoglucomutase: LPB144_04580.
- 2-Deoxy-D-ribose 5-phosphate <=> D-Glyceraldehyde 3-phosphate. 2-Deoxy-D-ribose 5-phosphate <=> D-Glyceraldehyde 3-phosphate + Acetaldehyde (R01066, EC 4.1.2.4). Catalysed by deoxyribose-phosphate aldolase: LPB144_01315.

[Modules complete in this genome]
- PRPP biosynthesis, ribose-5P => PRPP (M00005)
- Pentose phosphate pathway, non-oxidative phase, fructose-6P => ribose-5P (M00007)
